A KEGG organism pathway
Organism: Erwinia persicina (Prokaryotes > Bacteria > Enterobacteria > Erwinia)
Derived from the reference map by orthology, which does not show that the pathway is active here.

Reaction sequence 1:
(1) D-Glucose 1-phosphate => dTDP-glucose. dTTP + D-Glucose 1-phosphate <=> Diphosphate + dTDP-glucose (R02328, EC 2.7.7.24). Catalysed by glucose-1-phosphate thymidylyltransferase: rfbA (CI789_04080), rfbA (CI789_06140).
(2) dTDP-glucose => dTDP-4-oxo-6-deoxy-D-glucose. dTDP-glucose <=> dTDP-4-oxo-6-deoxy-D-glucose + H2O (R06513, EC 4.2.1.46). Catalysed by dTDP-glucose 4,6-dehydratase: rfbB (CI789_04070).
(3) dTDP-4-oxo-6-deoxy-D-glucose <=> dTDP-4-dehydro-beta-L-rhamnose (R06514, EC 5.1.3.13). Catalysed by dTDP-4-dehydrorhamnose 3,5-epimerase: rfbC (CI789_04085), rfbC (CI789_06135).
(4) dTDP-4-dehydro-beta-L-rhamnose => dTDP-L-rhamnose. dTDP-L-rhamnose + NADP+ <=> dTDP-4-dehydro-beta-L-rhamnose + NADPH + H+ (R02777, EC 1.1.1.133). Catalysed by dTDP-4-dehydrorhamnose reductase: CI789_04075, rfbD (CI789_06130).

Reaction sequence 2:
(1) D-Glucose 1-phosphate => dTDP-glucose. Reaction R02328 (rfbA), as in step 1 of reaction sequence 1.
(2) dTDP-glucose => dTDP-4-oxo-6-deoxy-D-glucose. Reaction R06513 (rfbB), as in step 2 of reaction sequence 1.
(3) dTDP-4-oxo-6-deoxy-D-glucose => dTDP-4-amino-4,6-dideoxy-D-galactose. dTDP-4-amino-4,6-dideoxy-D-galactose + 2-Oxoglutarate <=> dTDP-4-oxo-6-deoxy-D-glucose + L-Glutamate (R04438, EC 2.6.1.59). Catalysed by dTDP-4-amino-4,6-dideoxygalactose transaminase: CI789_17725.
(4) dTDP-4-amino-4,6-dideoxy-D-galactose => dTDP-4-acetamido-4,6-dideoxy-alpha-D-galactose. Acetyl-CoA + dTDP-4-amino-4,6-dideoxy-D-galactose <=> CoA + dTDP-4-acetamido-4,6-dideoxy-alpha-D-galactose (R10142, EC 2.3.1.210). Catalysed by dTDP-4-amino-4,6-dideoxy-D-galactose acyltransferase: CI789_17730.

Reaction sequence 3:
(1) UDP-N-acetyl-alpha-D-glucosamine <=> UDP-N-acetyl-D-mannosamine (R00420, EC 5.1.3.14). Catalysed by UDP-N-acetylglucosamine 2-epimerase (non-hydrolysing): CI789_17740.
(2) UDP-N-acetyl-D-mannosamine => UDP-N-acetyl-D-mannosaminouronate. UDP-N-acetyl-D-mannosamine + 2 NAD+ + H2O <=> UDP-N-acetyl-D-mannosaminouronate + 2 NADH + 2 H+ (R03317, EC 1.1.1.336). Catalysed by UDP-N-acetyl-D-mannosaminuronic acid dehydrogenase: CI789_17735.

Further reactions:
  UDP-glucose => UDP-glucuronate. UDP-glucose + H2O + 2 NAD+ <=> UDP-glucuronate + 2 NADH + 2 H+ (R00286, EC 1.1.1.22). Catalysed by UDPglucose 6-dehydrogenase: CI789_07155.
  D-Mannose 1-phosphate <=> GDP-mannose. GTP + D-Mannose 1-phosphate <=> Diphosphate + GDP-mannose (R00885, EC 2.7.7.13). Catalysed by mannose-1-phosphate guanylyltransferase: CI789_04125.
  D-Glucose 1-phosphate <=> UDP-glucose. UTP + D-Glucose 1-phosphate <=> Diphosphate + UDP-glucose (R00289, EC 2.7.7.9). Catalysed by UTP--glucose-1-phosphate uridylyltransferase: CI789_04055, galU (CI789_07150).
  N-Acetyl-alpha-D-glucosamine 1-phosphate => UDP-N-acetyl-alpha-D-glucosamine. UTP + N-Acetyl-alpha-D-glucosamine 1-phosphate <=> Diphosphate + UDP-N-acetyl-alpha-D-glucosamine (R00416, EC 2.7.7.23). Catalysed by bifunctional UDP-N-acetylglucosamine pyrophosphorylase / glucosamine-1-phosphate N-acetyltransferase: glmU (CI789_18725).

Other genes on the map:
  galE (CI789_04060): UDP-glucose 4-epimerase GalE [K01784; EC 5.1.3.2]
  CI789_07160: NAD-dependent epimerase [K08679; EC 5.1.3.6]
  CI789_08635: mannose-6-phosphate isomerase [K01809; EC 5.3.1.8]
  CI789_04130: phosphomannomutase CpsG [K01840; EC 5.4.2.8]

The pathway described above: O-Antigen nucleotide sugar biosynthesis - Erwinia persicina
KEGG pathway epe00541
Class: Metabolism > Glycan biosynthesis and metabolism

Modules complete in this genome:
  CMP-KDO biosynthesis, ribulose-5P => CMP-KDO (M00063)
  ADP-LDmanHep biosynthesis, sedoheptulose-7P => ADP-LDmanHep (M00064)
  Und-P-alpha-L-Ara4N biosynthesis, UDP-Glc => UDP-L-Ara4FN => Und-P-alpha-L-Ara4N (M00761)
  dTDP-L-Rha biosynthesis, Glc-1P => dTDP-L-Rha (M00793)
  UDP-ManNAcA biosynthesis, UDP-GlcNAc => UDP-ManNAcA (M01014)
  dTDP-D-Fuc4NAc biosynthesis, Glc-1P => dTDP-D-Fuc4NAc (M01025)
